Pyruvate oxidation in Frischella perrara PEB0191

Genome GCF_000807275.1 (Gammaproteobacteria); 5 of 10 orthologous groups present.

- PorA, Pyruvate:ferredoxin oxidoreductase or related 2-oxoacid:ferredoxin oxidoreductase, alpha subunit (COG0674; EC 1.2.7.1): FPB0191_RS06805 (WP_039104905.1, 1180 aa)
  2 oxidized [2Fe-2S]-[ferredoxin] + pyruvate + CoA = 2 reduced [2Fe-2S]-[ferredoxin] + acetyl-CoA + CO2 + H(+)
- PorB, Pyruvate:ferredoxin oxidoreductase or related 2-oxoacid:ferredoxin oxidoreductase, beta subunit (COG1013; EC 1.2.7.1): FPB0191_RS06805 (WP_039104905.1, 1180 aa)
  2 oxidized [2Fe-2S]-[ferredoxin] + pyruvate + CoA = 2 reduced [2Fe-2S]-[ferredoxin] + acetyl-CoA + CO2 + H(+)
- PorG, Pyruvate:ferredoxin oxidoreductase or related 2-oxoacid:ferredoxin oxidoreductase, gamma subunit (COG1014; EC 1.2.7.1): FPB0191_RS06805 (WP_039104905.1, 1180 aa)
  2 oxidized [2Fe-2S]-[ferredoxin] + pyruvate + CoA = 2 reduced [2Fe-2S]-[ferredoxin] + acetyl-CoA + CO2 + H(+)
- PflD, Pyruvate-formate lyase (COG1882; EC 2.3.1.54): FPB0191_RS01730 (WP_039103546.1, 760 aa), FPB0191_RS07105 (WP_039104961.1, 810 aa)
  formate + acetyl-CoA = pyruvate + CoA
- AceE, Pyruvate dehydrogenase complex, dehydrogenase (E1) component (COG2609; EC 1.2.4.1): FPB0191_RS07795 (WP_039105153.1, 888 aa)
  N(6)-[(R)-lipoyl]-L-lysyl-[protein] + pyruvate + H(+) = N(6)-[(R)-S(8)-acetyldihydrolipoyl]-L-lysyl-[protein] + CO2
Not found in this genome: AcoB (COG0022), AceF (COG0508), AcoA (COG1071), PorD (COG1144), PDC1 (COG3961)
